Model Exported from COBRA Toolbox (emilpaulitz/PCM): MetaCyc:pyridoxal 5'-phosphate salvage I
Organism: Adiantum capillus-veneris
6 reactions and 2 genes.

1. pyridoxine:NADP+ 4-oxidoreductase (R01708), EC 1.1.1.65
   Nicotinamide adenine dinucleotide phosphate + Pyridoxine <=> Nicotinamide adenine dinucleotide phosphate - reduced + H+, proton + Pyridoxal  (chloroplast)
   Genes: At5g53580
   Rhea 16129, 16130; KEGG R01708; MetaNetX MNXR103366
   Note: Imported from aragem model, gpr from Uniprot

2. pyridoxamine-5'-phosphate:oxygen oxidoreductase (deaminating) (R00277), EC 1.4.3.5
   H2O, water + O2, oxygen + H+, proton + Pyridoxamine phosphate => Ammonia + Hydrogen peroxide + Pyridoxal phosphate  (chloroplast)
   Genes: At5g49970
   Rhea 15817, 15818; KEGG R00277; MetaNetX MNXR103355
   Note: Imported from aragem model, gpr from Uniprot

3. ATP:pyridoxal 5'-phosphotransferase (R00174), EC 2.7.1.35
   Adenosine 5-triphosphate + H+, proton + Pyridoxal => Adenosine 5-diphosphate + Pyridoxal phosphate  (chloroplast)
   Rhea 10224, 10225; KEGG R00174; MetaNetX MNXR103361
   Note: Imported from aragem model, gpr from Uniprot

4. ATP:pyridoxine 5'-phosphotransferase (R01909), EC 2.7.1.35
   Adenosine 5-triphosphate + H+, proton + Pyridoxine => Adenosine 5-diphosphate + Pyridoxine phosphate  (chloroplast)
   Rhea 25108, 25109; KEGG R01909; MetaNetX MNXR103362
   Note: Imported from aragem model, gpr from Uniprot

5. pyridoxine 5'-phosphate:oxygen oxidoreductase (R00278), EC 1.4.3.5
   O2, oxygen + Pyridoxine phosphate => Hydrogen peroxide + Pyridoxal phosphate  (chloroplast)
   Genes: At5g49970
   Rhea 15149, 15150; KEGG R00278; MetaNetX MNXR102438
   Note: Imported from aragem model, gpr from Uniprot

6. ATP:pyridoxal 5'-phosphotransferase (R02493), EC 2.7.1.35
   Adenosine 5-triphosphate + H+, proton + Pyridoxamine => Adenosine 5-diphosphate + Pyridoxamine phosphate  (chloroplast)
   Rhea 25104, 25105; KEGG R02493; MetaNetX MNXR103357
   Note: Imported from aragem model, gpr from Uniprot

Genes: At5g49970, At5g53580